Organism: Thioflexithrix psekupsensis. Proteins placed by automatic annotation (unreviewed entries).

Member: D-alanine--D-alanine ligase (EC 6.3.2.4). Genes: ddl (TPSD3_11660, A0A251X7H2)
  2 D-alanine + ATP = D-alanyl-D-alanine + ADP + phosphate + H(+) [RHEA:11224]
Member: UDP-N-acetylmuramate dehydrogenase (EC 1.3.1.98). Genes: murB (TPSD3_05010, A0A251XB87)
  UDP-N-acetyl-alpha-D-muramate + NADP(+) = UDP-N-acetyl-3-O-(1-carboxyvinyl)-alpha-D-glucosamine + NADPH + H(+) [RHEA:12248]
Member: glutamate racemase (EC 5.1.1.3). Genes: murI (TPSD3_12275, A0A251X5T3)
  L-glutamate = D-glutamate [RHEA:12813]
Member: UDP-N-acetylmuramoyl-L-alanine--D-glutamate ligase (EC 6.3.2.9). Genes: murD (TPSD3_08990, A0A251XA85)
  UDP-N-acetyl-alpha-D-muramoyl-L-alanine + D-glutamate + ATP = UDP-N-acetyl-alpha-D-muramoyl-L-alanyl-D-glutamate + ADP + phosphate + H(+) [RHEA:16429]
Member: UDP-N-acetylglucosamine 1-carboxyvinyltransferase (EC 2.5.1.7). Genes: murA (TPSD3_03500, A0A251XBS0)
  phosphoenolpyruvate + UDP-N-acetyl-alpha-D-glucosamine = UDP-N-acetyl-3-O-(1-carboxyvinyl)-alpha-D-glucosamine + phosphate [RHEA:18681]
Member: UDP-N-acetylmuramate--L-alanine ligase (EC 6.3.2.8). Genes: murC (TPSD3_04995, A0A251XA45)
  UDP-N-acetyl-alpha-D-muramate + L-alanine + ATP = UDP-N-acetyl-alpha-D-muramoyl-L-alanine + ADP + phosphate + H(+) [RHEA:23372]
Member: UDP-N-acetylmuramoyl-L-alanyl-D-glutamate--2,6-diaminopimelate ligase (EC 6.3.2.13). Genes: murE (TPSD3_10630, A0A251X5S2)
  UDP-N-acetyl-alpha-D-muramoyl-L-alanyl-D-glutamate + meso-2,6-diaminopimelate + ATP = UDP-N-acetyl-alpha-D-muramoyl-L-alanyl-gamma-D-glutamyl-meso-2,6-diaminopimelate + ADP + phosphate + H(+) [RHEA:23676]
Member: peptidoglycan glycosyltransferase (EC 2.4.99.28). Genes: TPSD3_04570 (A0A251X9J7), mrdB (TPSD3_04760, A0A251X9N4), TPSD3_02300 (A0A251XBE4), TPSD3_03895 (A0A251XCG4)
  [GlcNAc-(1->4)-Mur2Ac(oyl-L-Ala-gamma-D-Glu-L-Lys-D-Ala-D-Ala)](n)-di-trans,octa-cis-undecaprenyl diphosphate + beta-D-GlcNAc-(1->4)-Mur2Ac(oyl-L-Ala-gamma-D-Glu-L-Lys-D-Ala-D-Ala)-di-trans,octa-cis-undecaprenyl diphosphate = [GlcNAc-(1->4)-Mur2Ac(oyl-L-Ala-gamma-D-Glu-L-Lys-D-Ala-D-Ala)](n+1)-di-trans,octa-cis-undecaprenyl diphosphate + di-trans,octa-cis-undecaprenyl diphosphate + H(+) [RHEA:23708]
Member: UDP-N-acetylmuramoyl-tripeptide--D-alanyl-D-alanine ligase (EC 6.3.2.10). Genes: murF (TPSD3_10625, A0A251X5S6)
  D-alanyl-D-alanine + UDP-N-acetyl-alpha-D-muramoyl-L-alanyl-gamma-D-glutamyl-meso-2,6-diaminopimelate + ATP = UDP-N-acetyl-alpha-D-muramoyl-L-alanyl-gamma-D-glutamyl-meso-2,6-diaminopimeloyl-D-alanyl-D-alanine + ADP + phosphate + H(+) [RHEA:28374]
Member: phospho-N-acetylmuramoyl-pentapeptide-transferase (EC 2.7.8.13). Genes: mraY (TPSD3_10620, A0A251X6T4)
  UDP-N-acetyl-alpha-D-muramoyl-L-alanyl-gamma-D-glutamyl-meso-2,6-diaminopimeloyl-D-alanyl-D-alanine + di-trans,octa-cis-undecaprenyl phosphate = di-trans,octa-cis-undecaprenyl diphospho-N-acetyl-alpha-D-muramoyl-L-alanyl-D-glutamyl-meso-2,6-diaminopimeloyl-D-alanyl-D-alanine + UMP [RHEA:28386]
Other members. Genes: TPSD3_14820 (A0A251X4N0), TPSD3_15955 (A0A251X5B1), TPSD3_06415 (A0A251X854), murJ (TPSD3_03845, A0A251XB49), ftsI (TPSD3_04805, A0A251XBA8), mrdA (TPSD3_01075, A0A251XCP2)

Pathway: peptidoglycan biosynthesis (cell wall biogenesis) in Thioflexithrix psekupsensis.
